Organism: Amblyomma variegatum. Proteins placed by automatic annotation (unreviewed entries).

Other members. Genes: F0J8X7

Pathway: protein neddylation (protein modification) in Amblyomma variegatum.
